# Redox homeostasis > thiol-based redox regulation > thioredoxin activities > X-type thioredoxin

Organism: Brassica napus
Source: MapMan bin assignment (PLAZA 5.0)

Genes assigned to this bin (2):
- A06p03220
- C06p05410

Identifier: 10.4.3.4
Parent bin: Redox homeostasis > thiol-based redox regulation > thioredoxin activities
